A KEGG organism pathway
Organism: Rheinheimera sp. D18 (Prokaryotes > Bacteria > other Gammaproteobacteria > Rheinheimera)
Derived from the reference map by orthology, which does not show that the pathway is active here.

Genes:
* E0Z06_08430: transcription-repair coupling factor [K03723; EC 5.6.2.4]
* uvrA (E0Z06_15250): excinuclease ABC subunit UvrA [K03701]
* uvrB (E0Z06_06345): excinuclease ABC subunit UvrB [K03702]
* uvrC (E0Z06_07115): excinuclease ABC subunit UvrC [K03703]
* E0Z06_02115: hypothetical protein [K03657; EC 5.6.2.4]
* E0Z06_00230: DNA helicase II [K03657; EC 5.6.2.4]
* E0Z06_02240: ATP-dependent helicase [K03657; EC 5.6.2.4]
* polA (E0Z06_14570): DNA polymerase I [K02335; EC 2.7.7.7]
* ligA (E0Z06_05675): NAD-dependent DNA ligase LigA [K01972; EC 6.5.1.2]

The pathway described above: Nucleotide excision repair - Rheinheimera sp. D18
KEGG pathway rhh03420
Class: Genetic Information Processing > Replication and repair

Nucleotide excision repair (NER) is a mechanism to recognize and repair bulky DNA damage caused by compounds, environmental carcinogens, and exposure to UV-light. In humans hereditary defects in the NER pathway are linked to at least three diseases: xeroderma pigmentosum (XP), Cockayne syndrome (CS), and trichothiodystrophy (TTD). The repair of damaged DNA involves at least 30 polypeptides within two different sub-pathways of NER known as transcription-coupled repair (TCR-NER) and global genome repair (GGR-NER). TCR refers to the expedited repair of lesions located in the actively transcribed strand of genes by RNA polymerase II (RNAP II). In GGR-NER the first step of damage recognition involves XPC-hHR23B complex together with XPE complex (in prokaryotes, uvrAB complex). The following steps of GGR-NER and TCR-NER are similar.
